A KEGG organism pathway
Organism: Alloalcanivorax xenomutans (Prokaryotes > Bacteria > other Gammaproteobacteria > Alloalcanivorax)
The steps and any description are KEGG's general ones. This genome's genes are matched to them by orthology.

Genes
* P40_18060: general secretion pathway protein D [K02453]
* P40_02980: type II secretion system protein E [K02454; EC 7.4.2.8]
* P40_10650: general secretion pathway protein GspE [K02454; EC 7.4.2.8]
* P40_10655: general secretion pathway protein F [K02455]
* P40_10660: general secretion pathway protein G [K02456]
* P40_10665: general secretion pathway protein H [K02457]
* P40_10670: general secretion pathway protein I [K02458]
* P40_10675: general secretion pathway protein J [K02459]
* P40_10680: general secretion pathway protein K [K02460]
* P40_10685: general secretion pathway protein L [K02461]
* P40_10690: general secretion pathway protein M [K02462]
* secA (P40_16400): preprotein translocase subunit SecA [K03070; EC 7.4.2.8]
* P40_02825: preprotein translocase subunit SecB [K03071]
* secD (P40_17240): preprotein translocase subunit SecD [K03072]
* P40_18320: preprotein translocase subunit SecE [K03073]
* P40_17235: preprotein translocase subunit SecF [K03074]
* P40_18690: preprotein translocase subunit SecG [K03075]
* secY (P40_18155): preprotein translocase subunit SecY [K03076]
* P40_06565: signal recognition particle [K03106; EC 3.6.5.4]
* P40_01160: fused signal recognition particle receptor [K03110]
* P40_02935: sec-independent protein translocase protein TatA [K03116]
* P40_02930: sec-independent protein translocase protein TatB [K03117]
* P40_02925: sec-independent protein translocase protein TatC [K03118]
* P40_17245: preprotein translocase subunit YajC [K03210]
* P40_21690: YidC/Oxa1 family membrane protein insertase [K03217]
* P40_10505: type VI secretion system protein ImpL [K11891]
* P40_10525: type VI secretion system protein ImpK [K11892]
* P40_10560: type VI secretion system secreted protein Hcp [K11903]
* P40_12415: type VI secretion system secreted protein VgrG [K11904]
* P40_10535: type VI secretion system protein VasD [K11906]
* P40_10580: type VI secretion system protein VasG [K11907]
* P40_11715: SecD/SecF fusion protein [K12257]
* P40_03085: hypothetical protein [K12340]

The pathway described above: Bacterial secretion system - Alloalcanivorax xenomutans
KEGG pathway axe03070
Class: Environmental Information Processing > Membrane transport
